# Fluorobenzoate degradation - Thermoleptolyngbya sichuanensis
KEGG pathway theu00364
Organism: Thermoleptolyngbya sichuanensis (Prokaryotes > Bacteria > Cyanobacteriota > Thermoleptolyngbya)
The steps and any description are KEGG's general ones. This genome's genes are matched to them by orthology.
Class: Metabolism > Xenobiotics biodegradation and metabolism

Reactions
5-Fluoromuconolactone => 2-Maleylacetate. 5-Fluoromuconolactone + H2O <=> 2-Maleylacetate + Hydrofluoric acid (R08120, EC 3.1.1.45). Catalysed by carboxymethylenebutenolidase: HPC62_09485, HPC62_18165, HPC62_22595.
4-Fluoromuconolactone => 2-Maleylacetate. 4-Fluoromuconolactone + H2O <=> 2-Maleylacetate + Hydrofluoric acid (R08121, EC 3.1.1.45). Catalysed by carboxymethylenebutenolidase: HPC62_09485, HPC62_18165, HPC62_22595.
